Phvul.002G035900 targets
Phaseolus vulgaris, PlantRegMap

Method: promoter motif matches that lie in conserved elements or pass the FunTFBS conservation filter

Targets with a functional binding site (FunTFBS) (407):
Phvul.007G066100, Phvul.006G105700, Phvul.002G245400, Phvul.004G082600, Phvul.009G191100, Phvul.008G216900, Phvul.004G147200, Phvul.007G202200, Phvul.006G064700, Phvul.009G134800, Phvul.005G156400, Phvul.002G116100, Phvul.008G070300, Phvul.008G042400, Phvul.010G124600, Phvul.011G124800, Phvul.007G178500, Phvul.005G128400, Phvul.003G282800, Phvul.008G067800, Phvul.010G014300, Phvul.001G137400, Phvul.005G125800, Phvul.007G038600, Phvul.007G001000,
Phvul.010G005000, Phvul.009G194400, Phvul.001G196200, Phvul.004G150100, Phvul.002G052100, Phvul.002G072300, Phvul.007G085900, Phvul.003G060600, Phvul.011G006000, Phvul.002G299200, Phvul.007G226600, Phvul.006G042700, Phvul.010G108400, Phvul.008G188500, Phvul.002G270000, Phvul.006G142800, Phvul.008G104000, Phvul.009G022500, Phvul.008G111100, Phvul.011G191500, Phvul.007G249600, Phvul.001G094900, Phvul.002G200500, Phvul.002G224600, Phvul.005G165000,
Phvul.004G032000, Phvul.001G067600, Phvul.009G222000, Phvul.010G075600, Phvul.008G077400, Phvul.004G102200, Phvul.009G031600, Phvul.001G166900, Phvul.010G071200, Phvul.002G306100, Phvul.002G239800, Phvul.010G059100, Phvul.002G021800, Phvul.009G261300, Phvul.001G152300, Phvul.008G190900, Phvul.001G201100, Phvul.003G257700, Phvul.011G091400, Phvul.002G253800, Phvul.006G146700, Phvul.003G283900, Phvul.007G091600, Phvul.011G062500, Phvul.007G227000,
Phvul.011G100000, Phvul.011G029600, Phvul.003G053700, Phvul.003G215400, Phvul.006G100300, Phvul.005G083300, Phvul.003G256000, Phvul.008G139800, Phvul.002G122800, Phvul.002G209100, Phvul.010G086600, Phvul.008G099300, Phvul.004G038000, Phvul.006G057000, Phvul.003G017800, Phvul.006G192100, Phvul.007G034400, Phvul.006G215500, Phvul.001G203400, Phvul.008G102000, Phvul.009G152400, Phvul.003G259100, Phvul.007G015200, Phvul.005G082900, Phvul.009G107500,
Phvul.001G030400, Phvul.001G242500, Phvul.001G121200, Phvul.003G204000, Phvul.003G132600, Phvul.007G264800, Phvul.002G190000, Phvul.004G147700, Phvul.001G203700, Phvul.007G172900, Phvul.003G162700, Phvul.007G240100, Phvul.006G221800, Phvul.005G185000, Phvul.003G289700, Phvul.002G168600, Phvul.003G233200, Phvul.009G151800, Phvul.002G252700, Phvul.007G135700, Phvul.006G158200, Phvul.008G179400, Phvul.005G085800, Phvul.005G173600, Phvul.009G214900,
Phvul.003G150800, Phvul.003G137600, Phvul.L002400, Phvul.002G015100, Phvul.002G214200, Phvul.008G061000, Phvul.008G161300, Phvul.005G115300, Phvul.010G037500, Phvul.007G021500, Phvul.001G190300, Phvul.008G181100, Phvul.008G049800, Phvul.002G141700, Phvul.001G025400, Phvul.006G146000, Phvul.005G023900, Phvul.011G039900, Phvul.001G099700, Phvul.001G137100, Phvul.005G182400, Phvul.008G007300, Phvul.003G282200, Phvul.009G079100, Phvul.001G009900,
Phvul.005G086000, Phvul.011G068000, Phvul.003G091200, Phvul.011G157100, Phvul.005G176300, Phvul.006G094000, Phvul.009G154600, Phvul.001G023300, Phvul.007G028200, Phvul.009G092400, Phvul.002G320400, Phvul.001G236800, Phvul.003G295800, Phvul.002G018200, Phvul.007G116700, Phvul.002G173300, Phvul.003G037000, Phvul.009G159700, Phvul.007G201000, Phvul.011G128900, Phvul.010G087200, Phvul.009G216800, Phvul.006G018400, Phvul.006G074600, Phvul.007G168700,
Phvul.009G100700, Phvul.011G116000, Phvul.003G066200, Phvul.006G124500, Phvul.003G065200, Phvul.005G082700, Phvul.006G025000, Phvul.009G042900, Phvul.002G270600, Phvul.004G098700, Phvul.003G089600, Phvul.008G177000, Phvul.004G147900, Phvul.002G181900, Phvul.002G037500, Phvul.005G083600, Phvul.005G054400, Phvul.010G075500, Phvul.002G052900, Phvul.002G248300, Phvul.003G233000, Phvul.010G101800, Phvul.010G022000, Phvul.005G173400, Phvul.006G117500,
Phvul.008G017300, Phvul.002G117000, Phvul.011G100900, Phvul.001G019600, Phvul.009G209100, Phvul.003G232700, Phvul.008G274500, Phvul.006G059600, Phvul.004G144600, Phvul.006G170000, Phvul.005G148100, Phvul.006G221900, Phvul.005G115900, Phvul.003G234800, Phvul.007G018100, Phvul.003G260700, Phvul.008G259700, Phvul.008G147000, Phvul.002G185100, Phvul.008G162400, Phvul.009G122700, Phvul.009G240900, Phvul.008G173000, Phvul.011G177400, Phvul.009G160700,
Phvul.006G198900, Phvul.011G129300, Phvul.011G143400, Phvul.009G222100, Phvul.003G291700, Phvul.001G094500, Phvul.008G008700, Phvul.010G156700, Phvul.002G276200, Phvul.006G035400, Phvul.002G255000, Phvul.008G010300, Phvul.007G032400, Phvul.001G154500, Phvul.011G001900, Phvul.008G107400, Phvul.005G120400, Phvul.001G072700, Phvul.002G019700, Phvul.008G084100, Phvul.002G320700, Phvul.002G196600, Phvul.009G215700, Phvul.004G085800, Phvul.011G178800,
Phvul.002G099500, Phvul.010G030100, Phvul.008G275600, Phvul.001G033200, Phvul.002G269900, Phvul.006G017300, Phvul.009G017000, Phvul.009G154300, Phvul.002G139400, Phvul.003G224200, Phvul.006G199500, Phvul.007G065000, Phvul.005G118700, Phvul.011G207300, Phvul.001G220900, Phvul.004G124400, Phvul.002G176300, Phvul.005G126300, Phvul.001G047000, Phvul.002G278000, Phvul.003G235800, Phvul.009G213300, Phvul.002G058700, Phvul.001G103900, Phvul.003G284300,
Phvul.006G140800, Phvul.011G120900, Phvul.011G071500, Phvul.006G077100, Phvul.002G268200, Phvul.001G213900, Phvul.009G121300, Phvul.003G206200, Phvul.003G079000, Phvul.001G112200, Phvul.002G299100, Phvul.007G027000, Phvul.002G055400, Phvul.003G060500, Phvul.009G178300, Phvul.010G044000, Phvul.001G207400, Phvul.003G206300, Phvul.006G137400, Phvul.003G217700, Phvul.001G157600, Phvul.007G080000, Phvul.006G033500, Phvul.011G152600, Phvul.002G082200,
Phvul.001G172400, Phvul.007G057900, Phvul.002G318700, Phvul.004G002000, Phvul.001G188800, Phvul.011G162500, Phvul.003G231300, Phvul.009G103600, Phvul.003G116300, Phvul.008G222400, Phvul.007G014100, Phvul.006G006600, Phvul.001G210000, Phvul.005G174000, Phvul.003G029900, Phvul.004G026600, Phvul.011G139100, Phvul.007G179700, Phvul.004G162800, Phvul.008G095100, Phvul.007G279800, Phvul.006G133700, Phvul.002G157200, Phvul.002G169800, Phvul.006G080100,
Phvul.002G238300, Phvul.002G212300, Phvul.009G170700, Phvul.005G034500, Phvul.002G062600, Phvul.007G118400, Phvul.003G165900, Phvul.007G050000, Phvul.009G093800, Phvul.003G065700, Phvul.009G251600, Phvul.006G096800, Phvul.009G239100, Phvul.001G190400, Phvul.008G007800, Phvul.004G147800, Phvul.003G198200, Phvul.004G153900, Phvul.003G160500, Phvul.008G187900, Phvul.006G161300, Phvul.007G280300, Phvul.003G025100, Phvul.005G027500, Phvul.011G171800,
Phvul.003G040600, Phvul.011G149600, Phvul.007G175200, Phvul.002G221500, Phvul.003G200600, Phvul.007G035000, Phvul.010G157300, Phvul.005G013500, Phvul.007G269200, Phvul.008G201300, Phvul.003G276400, Phvul.010G014100, Phvul.001G123500, Phvul.002G295300, Phvul.009G090200, Phvul.002G036000, Phvul.001G087900, Phvul.002G145400, Phvul.003G152100, Phvul.007G019100, Phvul.002G298400, Phvul.001G094800, Phvul.010G133600, Phvul.007G080500, Phvul.003G065300,
Phvul.006G060400, Phvul.010G140500, Phvul.002G160400, Phvul.009G025200, Phvul.007G161000, Phvul.008G056200, Phvul.002G082500, Phvul.011G029500, Phvul.008G107800, Phvul.009G034300, Phvul.011G140700, Phvul.010G041800, Phvul.007G079400, Phvul.007G153800, Phvul.011G140600, Phvul.011G170400, Phvul.006G081300, Phvul.001G108100, Phvul.007G056100, Phvul.001G245100, Phvul.001G265000, Phvul.005G001600, Phvul.007G277300, Phvul.006G012500, Phvul.006G066300,
Phvul.008G082500, Phvul.005G085900, Phvul.003G161200, Phvul.004G115000, Phvul.005G131900, Phvul.008G190100, Phvul.003G162100

Targets with a motif in a conserved element (842):
Phvul.001G000500 Phvul.001G001500 Phvul.001G003400 Phvul.001G007100 Phvul.001G008100 Phvul.001G009800 Phvul.001G014500 Phvul.001G022200 Phvul.001G026700 Phvul.001G028400 Phvul.001G046500 Phvul.001G047200 Phvul.001G059800 Phvul.001G060000 Phvul.001G064200 Phvul.001G072400 Phvul.001G075300 Phvul.001G080900 Phvul.001G082400 Phvul.001G083300 Phvul.001G086500 Phvul.001G088000 Phvul.001G089200 Phvul.001G090000 Phvul.001G090100
Phvul.001G091200 Phvul.001G094000 Phvul.001G100200 Phvul.001G101300 Phvul.001G101900 Phvul.001G104200 Phvul.001G108000 Phvul.001G110200 Phvul.001G111400 Phvul.001G112000 Phvul.001G114800 Phvul.001G114900 Phvul.001G115000 Phvul.001G116600 Phvul.001G119500 Phvul.001G119900 Phvul.001G128600 Phvul.001G131200 Phvul.001G135100 Phvul.001G140200 Phvul.001G143000 Phvul.001G160500 Phvul.001G161500 Phvul.001G165300 Phvul.001G171100
Phvul.001G174300 Phvul.001G184200 Phvul.001G187500 Phvul.001G188500 Phvul.001G190700 Phvul.001G192800 Phvul.001G192900 Phvul.001G195100 Phvul.001G196300 Phvul.001G197900 Phvul.001G199700 Phvul.001G200800 Phvul.001G204900 Phvul.001G205400 Phvul.001G212200 Phvul.001G213400 Phvul.001G213500 Phvul.001G213600 Phvul.001G215500 Phvul.001G215600 Phvul.001G216700 Phvul.001G218700 Phvul.001G229700 Phvul.001G231000 Phvul.001G236400
Phvul.001G236900 Phvul.001G238000 Phvul.001G240500 Phvul.001G241400 Phvul.001G246800 Phvul.001G250100 Phvul.001G253500 Phvul.001G254200 Phvul.001G254500 Phvul.001G256600 Phvul.001G257800 Phvul.001G258300 Phvul.001G258600 Phvul.001G261300 Phvul.001G262100 Phvul.001G262500 Phvul.001G264100 Phvul.001G266600 Phvul.001G269300 Phvul.002G004400 Phvul.002G009400 Phvul.002G009700 Phvul.002G011200 Phvul.002G014100 Phvul.002G018100
Phvul.002G019200 Phvul.002G021100 Phvul.002G021300 Phvul.002G021500 Phvul.002G022200 Phvul.002G023600 Phvul.002G023700 Phvul.002G026700 Phvul.002G026800 Phvul.002G027300 Phvul.002G030800 Phvul.002G031900 Phvul.002G032500 Phvul.002G033900 Phvul.002G036700 Phvul.002G039500 Phvul.002G041700 Phvul.002G043200 Phvul.002G043300 Phvul.002G046600 Phvul.002G046800 Phvul.002G049900 Phvul.002G052300 Phvul.002G057300 Phvul.002G058000
Phvul.002G060000 Phvul.002G066900 Phvul.002G069900 Phvul.002G070700 Phvul.002G071000 Phvul.002G074400 Phvul.002G077900 Phvul.002G078300 Phvul.002G085900 Phvul.002G088000 Phvul.002G090400 Phvul.002G094000 Phvul.002G098500 Phvul.002G101200 Phvul.002G107600 Phvul.002G115400 Phvul.002G117400 Phvul.002G128100 Phvul.002G133500 Phvul.002G137000 Phvul.002G146500 Phvul.002G151500 Phvul.002G155300 Phvul.002G160200 Phvul.002G161900
Phvul.002G162700 Phvul.002G165200 Phvul.002G168000 Phvul.002G186100 Phvul.002G186200 Phvul.002G186600 Phvul.002G193700 Phvul.002G194300 Phvul.002G196400 Phvul.002G197400 Phvul.002G197500 Phvul.002G202600 Phvul.002G203000 Phvul.002G206600 Phvul.002G207900 Phvul.002G210200 Phvul.002G222100 Phvul.002G230700 Phvul.002G232200 Phvul.002G236500 Phvul.002G238900 Phvul.002G240200 Phvul.002G240700 Phvul.002G241200 Phvul.002G245300
Phvul.002G246500 Phvul.002G246900 Phvul.002G247000 Phvul.002G251600 Phvul.002G259100 Phvul.002G261100 Phvul.002G265000 Phvul.002G270500 Phvul.002G270700 Phvul.002G273500 Phvul.002G275000 Phvul.002G276900 Phvul.002G277200 Phvul.002G277600 Phvul.002G278100 Phvul.002G278300 Phvul.002G279000 Phvul.002G280500 Phvul.002G281100 Phvul.002G282200 Phvul.002G290900 Phvul.002G293400 Phvul.002G293700 Phvul.002G295700 Phvul.002G299800
Phvul.002G301000 Phvul.002G302600 Phvul.002G304600 Phvul.002G308200 Phvul.002G311100 Phvul.002G315700 Phvul.002G317500 Phvul.002G317800 Phvul.002G318100 Phvul.002G319800 Phvul.002G322800 Phvul.002G327900 Phvul.002G330100 Phvul.002G332300 Phvul.002G332400 Phvul.002G333000 Phvul.003G010000 Phvul.003G011300 Phvul.003G014000 Phvul.003G017200 Phvul.003G018100 Phvul.003G026000 Phvul.003G028000 Phvul.003G043300 Phvul.003G044900
Phvul.003G047300 Phvul.003G047400 Phvul.003G050400 Phvul.003G056400 Phvul.003G058400 Phvul.003G065000 Phvul.003G067600 Phvul.003G070900 Phvul.003G080600 Phvul.003G082400 Phvul.003G089800 Phvul.003G096500 Phvul.003G098700 Phvul.003G099000 Phvul.003G101900 Phvul.003G115800 Phvul.003G121500 Phvul.003G129200 Phvul.003G129900 Phvul.003G130500 Phvul.003G135100 Phvul.003G137800 Phvul.003G138500 Phvul.003G139700 Phvul.003G141800
Phvul.003G146800 Phvul.003G150400 Phvul.003G154800 Phvul.003G155000 Phvul.003G155500 Phvul.003G156900 Phvul.003G163300 Phvul.003G164100 Phvul.003G165300 Phvul.003G168000 Phvul.003G170700 Phvul.003G175600 Phvul.003G176200 Phvul.003G176500 Phvul.003G177100 Phvul.003G180300 Phvul.003G180700 Phvul.003G184700 Phvul.003G186700 Phvul.003G187600 Phvul.003G189100 Phvul.003G189600 Phvul.003G191700 Phvul.003G195900 Phvul.003G196000
Phvul.003G200500 Phvul.003G207700 Phvul.003G209000 Phvul.003G209500 Phvul.003G212100 Phvul.003G216200 Phvul.003G216800 Phvul.003G224300 Phvul.003G232000 Phvul.003G235200 Phvul.003G238800 Phvul.003G240900 Phvul.003G241000 Phvul.003G248500 Phvul.003G249800 Phvul.003G253900 Phvul.003G255700 Phvul.003G255800 Phvul.003G260800 Phvul.003G264100 Phvul.003G271200 Phvul.003G273900 Phvul.003G279500 Phvul.003G281600 Phvul.003G281700
Phvul.003G283700 Phvul.003G286600 Phvul.003G288400 Phvul.003G288500 Phvul.003G290200 Phvul.003G293400 Phvul.003G294400 Phvul.003G296700 Phvul.004G001600 Phvul.004G009900 Phvul.004G011600 Phvul.004G017500 Phvul.004G043700 Phvul.004G046000 Phvul.004G051600 Phvul.004G054500 Phvul.004G063100 Phvul.004G064700 Phvul.004G064800 Phvul.004G080300 Phvul.004G082700 Phvul.004G092000 Phvul.004G092700 Phvul.004G092900 Phvul.004G093200
Phvul.004G096500 Phvul.004G097800 Phvul.004G110200 Phvul.004G111300 Phvul.004G122500 Phvul.004G125900 Phvul.004G128100 Phvul.004G129700 Phvul.004G131500 Phvul.004G131600 Phvul.004G135500 Phvul.004G136200 Phvul.004G137100 Phvul.004G146300 Phvul.004G153200 Phvul.004G156300 Phvul.004G157400 Phvul.004G157500 Phvul.004G157600 Phvul.004G163300 Phvul.004G164000 Phvul.004G171900 Phvul.004G172900 Phvul.004G174100 Phvul.004G176000
Phvul.005G001500 Phvul.005G007900 Phvul.005G008600 Phvul.005G017100 Phvul.005G019800 Phvul.005G020100 Phvul.005G021200 Phvul.005G021500 Phvul.005G021900 Phvul.005G022100 Phvul.005G022900 Phvul.005G024000 Phvul.005G034000 Phvul.005G035200 Phvul.005G035800 Phvul.005G036200 Phvul.005G038800 Phvul.005G038900 Phvul.005G044300 Phvul.005G045100 Phvul.005G054300 Phvul.005G057600 Phvul.005G059600 Phvul.005G066000 Phvul.005G066600
Phvul.005G068800 Phvul.005G074500 Phvul.005G080700 Phvul.005G088500 Phvul.005G088900 Phvul.005G091100 Phvul.005G091400 Phvul.005G096300 Phvul.005G107100 Phvul.005G108100 Phvul.005G108200 Phvul.005G112500 Phvul.005G118000 Phvul.005G119500 Phvul.005G125000 Phvul.005G127800 Phvul.005G130300 Phvul.005G132700 Phvul.005G134400 Phvul.005G136200 Phvul.005G137400 Phvul.005G138300 Phvul.005G139100 Phvul.005G141200 Phvul.005G142100
Phvul.005G142900 Phvul.005G146800 Phvul.005G146900 Phvul.005G147500 Phvul.005G158200 Phvul.005G159000 Phvul.005G159200 Phvul.005G165300 Phvul.005G175000 Phvul.005G176600 Phvul.005G178600 Phvul.005G180100 Phvul.006G003500 Phvul.006G005900 Phvul.006G007400 Phvul.006G020400 Phvul.006G020500 Phvul.006G023500 Phvul.006G029700 Phvul.006G029800 Phvul.006G046200 Phvul.006G048400 Phvul.006G049400 Phvul.006G058800 Phvul.006G059900
Phvul.006G060900 Phvul.006G063700 Phvul.006G064500 Phvul.006G066100 Phvul.006G067700 Phvul.006G068200 Phvul.006G069300 Phvul.006G070000 Phvul.006G072000 Phvul.006G074500 Phvul.006G080600 Phvul.006G085100 Phvul.006G087300 Phvul.006G087500 Phvul.006G087700 Phvul.006G096900 Phvul.006G097000 Phvul.006G101400 Phvul.006G103900 Phvul.006G104800 Phvul.006G108400 Phvul.006G109700 Phvul.006G115300 Phvul.006G119900 Phvul.006G120400
Phvul.006G125600 Phvul.006G126000 Phvul.006G127900 Phvul.006G138300 Phvul.006G141200 Phvul.006G145500 Phvul.006G145600 Phvul.006G146600 Phvul.006G152900 Phvul.006G157500 Phvul.006G157800 Phvul.006G165500 Phvul.006G167500 Phvul.006G167600 Phvul.006G170800 Phvul.006G174700 Phvul.006G178200 Phvul.006G182900 Phvul.006G183100 Phvul.006G188800 Phvul.006G191200 Phvul.006G192300 Phvul.006G198300 Phvul.006G199300 Phvul.006G199600
Phvul.006G200700 Phvul.006G201600 Phvul.006G202000 Phvul.006G211400 Phvul.006G219400 Phvul.006G221300 Phvul.007G002200 Phvul.007G002300 Phvul.007G005100 Phvul.007G006200 Phvul.007G008200 Phvul.007G008300 Phvul.007G010600 Phvul.007G013000 Phvul.007G014700 Phvul.007G025400 Phvul.007G026700 Phvul.007G028300 Phvul.007G036200 Phvul.007G037300 Phvul.007G039200 Phvul.007G040400 Phvul.007G043200 Phvul.007G046600 Phvul.007G059200
Phvul.007G061400 Phvul.007G063300 Phvul.007G064000 Phvul.007G067500 Phvul.007G067900 Phvul.007G071100 Phvul.007G077600 Phvul.007G078400 Phvul.007G078800 Phvul.007G082900 Phvul.007G084500 Phvul.007G090500 Phvul.007G091900 Phvul.007G092200 Phvul.007G094100 Phvul.007G095500 Phvul.007G096300 Phvul.007G101800 Phvul.007G106200 Phvul.007G107100 Phvul.007G107200 Phvul.007G109700 Phvul.007G110500 Phvul.007G111300 Phvul.007G111700
Phvul.007G112700 Phvul.007G117000 Phvul.007G122300 Phvul.007G128100 Phvul.007G144000 Phvul.007G146300 Phvul.007G146700 Phvul.007G146800 Phvul.007G157600 Phvul.007G158200 Phvul.007G158400 Phvul.007G158700 Phvul.007G159500 Phvul.007G161300 Phvul.007G166900 Phvul.007G167600 Phvul.007G176700 Phvul.007G180200 Phvul.007G180800 Phvul.007G185500 Phvul.007G186600 Phvul.007G189900 Phvul.007G191000 Phvul.007G192300 Phvul.007G193400
Phvul.007G193900 Phvul.007G196500 Phvul.007G199300 Phvul.007G200800 Phvul.007G208100 Phvul.007G209300 Phvul.007G210500 Phvul.007G210600 Phvul.007G213400 Phvul.007G214100 Phvul.007G215300 Phvul.007G215400 Phvul.007G215800 Phvul.007G219100 Phvul.007G219200 Phvul.007G222900 Phvul.007G223900 Phvul.007G224100 Phvul.007G224200 Phvul.007G225500 Phvul.007G232500 Phvul.007G234300 Phvul.007G258100 Phvul.007G260000 Phvul.007G266100
Phvul.007G272900 Phvul.008G000700 Phvul.008G012600 Phvul.008G022600 Phvul.008G026200 Phvul.008G036200 Phvul.008G041300 Phvul.008G043000 Phvul.008G046700 Phvul.008G052000 Phvul.008G052800 Phvul.008G054500 Phvul.008G061300 Phvul.008G068500 Phvul.008G070400 Phvul.008G070500 Phvul.008G083700 Phvul.008G088000 Phvul.008G093500 Phvul.008G094300 Phvul.008G098400 Phvul.008G101800 Phvul.008G108700 Phvul.008G111500 Phvul.008G113900
Phvul.008G115800 Phvul.008G119000 Phvul.008G125700 Phvul.008G135600 Phvul.008G137500 Phvul.008G137800 Phvul.008G142400 Phvul.008G160400 Phvul.008G171100 Phvul.008G172700 Phvul.008G174100 Phvul.008G179300 Phvul.008G184900 Phvul.008G185500 Phvul.008G185600 Phvul.008G186400 Phvul.008G186500 Phvul.008G197500 Phvul.008G201000 Phvul.008G201200 Phvul.008G202600 Phvul.008G208400 Phvul.008G209600 Phvul.008G217500 Phvul.008G219100
Phvul.008G219300 Phvul.008G227100 Phvul.008G231200 Phvul.008G232200 Phvul.008G233100 Phvul.008G233600 Phvul.008G233800 Phvul.008G234300 Phvul.008G236500 Phvul.008G253400 Phvul.008G255700 Phvul.008G257700 Phvul.008G258300 Phvul.008G263500 Phvul.008G264300 Phvul.008G274200 Phvul.008G274400 Phvul.008G275300 Phvul.008G278600 Phvul.008G290000 Phvul.008G290100 Phvul.008G291600 Phvul.009G003300 Phvul.009G005800 Phvul.009G013700
Phvul.009G014400 Phvul.009G014600 Phvul.009G016100 Phvul.009G024200 Phvul.009G028900 Phvul.009G029900 Phvul.009G032500 Phvul.009G032900 Phvul.009G034500 Phvul.009G035100 Phvul.009G038000 Phvul.009G041500 Phvul.009G045000 Phvul.009G045300 Phvul.009G050400 Phvul.009G053700 Phvul.009G055900 Phvul.009G058500 Phvul.009G059000 Phvul.009G063200 Phvul.009G068600 Phvul.009G071400 Phvul.009G075200 Phvul.009G079700 Phvul.009G086000
Phvul.009G099700 Phvul.009G101700 Phvul.009G108900 Phvul.009G112800 Phvul.009G113700 Phvul.009G115900 Phvul.009G116100 Phvul.009G116900 Phvul.009G118100 Phvul.009G140500 Phvul.009G142400 Phvul.009G143400 Phvul.009G144000 Phvul.009G144200 Phvul.009G146600 Phvul.009G148300 Phvul.009G150500 Phvul.009G152500 Phvul.009G153300 Phvul.009G155100 Phvul.009G156000 Phvul.009G157100 Phvul.009G161500 Phvul.009G162100 Phvul.009G163000
Phvul.009G166300 Phvul.009G168000 Phvul.009G168600 Phvul.009G171700 Phvul.009G184500 Phvul.009G186600 Phvul.009G189500 Phvul.009G195100 Phvul.009G197700 Phvul.009G199200 Phvul.009G201400 Phvul.009G203000 Phvul.009G204900 Phvul.009G205000 Phvul.009G207300 Phvul.009G209600 Phvul.009G209700 Phvul.009G213200 Phvul.009G216900 Phvul.009G224000 Phvul.009G229500 Phvul.009G231700 Phvul.009G233900 Phvul.009G236200 Phvul.009G248100
Phvul.009G249500 Phvul.009G252500 Phvul.009G258000 Phvul.009G258300 Phvul.009G259600 Phvul.009G262800 Phvul.010G005200 Phvul.010G012500 Phvul.010G016200 Phvul.010G021300 Phvul.010G039400 Phvul.010G040700 Phvul.010G046200 Phvul.010G047100 Phvul.010G049300 Phvul.010G061700 Phvul.010G061900 Phvul.010G064600 Phvul.010G065400 Phvul.010G067800 Phvul.010G078500 Phvul.010G081300 Phvul.010G087600 Phvul.010G093900 Phvul.010G094400
Phvul.010G094600 Phvul.010G095800 Phvul.010G099000 Phvul.010G105200 Phvul.010G108000 Phvul.010G108800 Phvul.010G112100 Phvul.010G118200 Phvul.010G121400 Phvul.010G121700 Phvul.010G129100 Phvul.010G130800 Phvul.010G135300 Phvul.010G135600 Phvul.010G138500 Phvul.010G138800 Phvul.010G145100 Phvul.010G147100 Phvul.010G150400 Phvul.010G151700 Phvul.010G154900 Phvul.010G155500 Phvul.010G158800 Phvul.010G159700 Phvul.011G000800
Phvul.011G003400 Phvul.011G003900 Phvul.011G004400 Phvul.011G009900 Phvul.011G013100 Phvul.011G013900 Phvul.011G017800 Phvul.011G019400 Phvul.011G023700 Phvul.011G024700 Phvul.011G027200 Phvul.011G030200 Phvul.011G031600 Phvul.011G034800 Phvul.011G038000 Phvul.011G039000 Phvul.011G040700 Phvul.011G042900 Phvul.011G045300 Phvul.011G045600 Phvul.011G056800 Phvul.011G056900 Phvul.011G059800 Phvul.011G059900 Phvul.011G061100
Phvul.011G064200 Phvul.011G064500 Phvul.011G065000 Phvul.011G065600 Phvul.011G071100 Phvul.011G073300 Phvul.011G076800 Phvul.011G079100 Phvul.011G083700 Phvul.011G092900 Phvul.011G096000 Phvul.011G104700 Phvul.011G105800 Phvul.011G107100 Phvul.011G107500 Phvul.011G112000 Phvul.011G120600 Phvul.011G121000 Phvul.011G123200 Phvul.011G124500 Phvul.011G126600 Phvul.011G135600 Phvul.011G136000 Phvul.011G136900 Phvul.011G146200
Phvul.011G146300 Phvul.011G147300 Phvul.011G149100 Phvul.011G150500 Phvul.011G150600 Phvul.011G167900 Phvul.011G171100 Phvul.011G172900 Phvul.011G174000 Phvul.011G177600 Phvul.011G182100 Phvul.011G201200 Phvul.011G210200 Phvul.011G211100 Phvul.011G216700 Phvul.L002300 Phvul.L004300
